Organism: Physcomitrium patens
Source: MapMan bin assignment (PLAZA 5.0)

COG complex (14):
LOC112273960 LOC112278980 LOC112287889 LOC112287905 LOC112287993 LOC112290938 LOC112291577 LOC112291679 LOC112293222 LOC112294531 LOC112294629 Pp3c18_6580 Pp3c22_14630 Pp3c7_60

DSL1 complex (4):
LOC112286934, LOC112281373, LOC112281709, LOC112280088

MapMan bin: Vesicle trafficking > Golgi-ER retrograde trafficking > vesicle tethering
Identifier: 22.2.3
Parent bin: Vesicle trafficking > Golgi-ER retrograde trafficking
Child terms with annotated genes: Vesicle trafficking > Golgi-ER retrograde trafficking > vesicle tethering > COG tethering complex (14); Vesicle trafficking > Golgi-ER retrograde trafficking > vesicle tethering > DSL1 tethering complex (4)
